Organism: Paractinoplanes abujensis. Proteins placed by automatic annotation (unreviewed entries).

Sub-pathway: 7,8-dihydroneopterin triphosphate from GTP
Step 1 of 1: GTP cyclohydrolase I (EC 3.5.4.16). Genes: BKA14_006538 (A0A7W7CX90)
  GTP + H2O = 7,8-dihydroneopterin 3'-triphosphate + formate + H(+) [RHEA:17473]

Pathway: 7,8-dihydroneopterin triphosphate biosynthesis (cofactor biosynthesis) in Paractinoplanes abujensis.
